A KEGG organism pathway
Organism: Nitrospira sp. KM1 (Prokaryotes > Bacteria > Nitrospirota > Nitrospira)
Genes are placed on KEGG's reference pathway by orthology. The organism may not use every step.
Only part of this genome's gene assignments is listed here.

Genes:
ykoU (W02_31860): DNA ligase D [K01971; EC 6.5.1.1]

The pathway described above: Non-homologous end-joining - Nitrospira sp. KM1
KEGG pathway nif03450
Class: Genetic Information Processing > Replication and repair
